Synthesis of DNA

Organism: Cynara cardunculus var. scolymus
Source: Plant Reactome R-CCD-9675868; GO: DNA replication (GO:0006260)

Inferred computationally, by protein orthology, from the curated rice pathway; names of forms and residue numbers follow that pathway's proteins.

Parent pathway: S phase
Child pathways:
- DNA replication Initiation (followed by: DNA strand Elongation)
- DNA strand Elongation (followed by: Maturation)
- Maturation

Members (sub-pathways included) (28): Ccrd_000477, Ccrd_000805, Ccrd_002101, Ccrd_002141, Ccrd_002183, Ccrd_002246, Ccrd_002466, Ccrd_004099, Ccrd_004748, Ccrd_004935, Ccrd_008515, Ccrd_009292, Ccrd_009559, Ccrd_010528, Ccrd_011069, Ccrd_012147, Ccrd_012577, Ccrd_013806, Ccrd_014303, Ccrd_015892, Ccrd_016277, Ccrd_016791, Ccrd_017309, Ccrd_021598, Ccrd_025014, Ccrd_025135, Ccrd_025941, Ccrd_026272